One subsystem of 2697503.3 (emmamglass/ProbioticsAndWomensHealth), a genome-scale metabolic model of Virgibacillus doumboii: 10 reactions and 10 genes.
The model file names no subsystems; reactions are grouped by the subsystem or pathway that their identifiers have in BiGG, VMH, KEGG or MetaCyc, so a group may be only a fragment of its pathway.
Gene identifiers with a prefix, such as vil:CFK37_04690, appear to be sequence matches in KEGG and can belong to other species.

1. Thiamin Hydrolase, EC 3.5.99.2
   Toxopyrimidine + 4-Methyl-5--2-hydroxyethyl-thiazole -> Thiamin + H2O  (cytosol)
   Genes: vil:CFK37_04690

2. Thiamine Pyrophosphokinase, EC 2.7.6.2
   ATP + Thiamin <-> AMP + TPP + H+  (cytosol)
   Genes: lao:AOX59_01700

3. Thiamin Diphosphate Phosphohydrolase, EC 3.6.1.15
   H2O + TPP <-> Phosphate + H+ + Thiamine phosphate  (cytosol)
   Genes: lao:AOX59_01690 or psuu:Psuf_007680 or vne:CFK40_20415

4. ATP:thiamin-phosphate phosphotransferase, EC 2.7.4.16
   Thiamine phosphate + ATP -> ADP + TPP  (cytosol)
   Genes: lao:AOX59_11295

5. Rxnqt-4191.D, EC 3.1.3.-, 3.1.3.100, 3.1.3.2
   H2O + Thiamine phosphate -> Phosphate + H+ + Thiamin  (cytosol)
   Genes: lao:AOX59_01690 or psuu:Psuf_007680 or vne:CFK40_20415

6. ATP:thiamine phosphotransferase, EC 2.7.1.89
   ADP + Thiamine phosphate -> ATP + Thiamin  (cytosol)
   Genes: mhyd:GTQ55_13420

7. Tmp-Ppase, EC 2.5.1.3
   4-Amino-2-methyl-5-diphosphomethylpyrimidine + H+ + 4-Methyl-5--2-phosphoethyl-thiazole <-> PPi + Thiamine phosphate  (cytosol)
   Genes: lao:AOX59_12215

8. Hydroxyethylthiazole Kinase, EC 2.7.1.50
   ATP + 4-Methyl-5--2-hydroxyethyl-thiazole <-> 4-Methyl-5--2-phosphoethyl-thiazole + ADP + H+  (cytosol)
   Genes: lao:AOX59_12210

9. Hydroxymethylpyrimidine Kinase (Phosphorylating), EC 2.7.1.49
   ATP + Toxopyrimidine <-> ADP + H+ + 4-Amino-5-phosphomethyl-2-methylpyrimidine  (cytosol)
   Genes: vir:X953_02250

10. Hydroxymethylpyrimidine Phosphokinase, EC 2.7.4.7
   4-Amino-5-phosphomethyl-2-methylpyrimidine + ATP <-> ADP + 4-Amino-2-methyl-5-diphosphomethylpyrimidine  (cytosol)
   Genes: vir:X953_02250

Genes: lao:AOX59_11295, vil:CFK37_04690, lao:AOX59_01690, psuu:Psuf_007680, vne:CFK40_20415, lao:AOX59_12210, mhyd:GTQ55_13420, lao:AOX59_12215, vir:X953_02250, lao:AOX59_01700

Subsystem: Thiamine metabolism